Clusters of the STRING functional association network
Organism: Saccharomyces cerevisiae

DNA repair complex, and Homologous recombination: RDH54, MMS4, RAD16, SLX1, RAD18, MSH3, RAD59, MSH5, RAD57, RAD55, SHU2, UBC13, MSH6, ESC2, MUS81, RAD30, YEN1, RAD51, RAD4, RAD3, MSH4, MMS2, RAD54, RAD2, SHU1, MSH1, RTT107, DNA2, CSM2, REV7, MPH1, SRS2, RAD7, RAD5, MLH2, SLX4, TOP3, PSY3, RAD52, RAD10, MLH1, SGS1, RAD14, PMS1, MGS1, MSH2, EXO1, REV1, RAD1, RMI1, MLH3, REV3
Mixed, incl. Homologous recombination, and Error-prone translesion synthesis: RDH54, MMS4, SLX1, RAD18, RAD59, RAD57, RAD55, UBC13, ESC2, MUS81, RAD30, YEN1, RAD51, MMS2, RAD54, RTT107, DNA2, REV7, MPH1, SRS2, RAD5, SLX4, TOP3, RAD52, SGS1, MGS1, REV1, RMI1, REV3
Organellar large ribosomal subunit: MRPL16, MRPS9, MRPL32, MRPL7, MRPS28, RML2, MRPL9, MRPL6, MRPL8, MRPL39, YML6, MRPL24, MRP7, MRPL22, MRPL10, MRPS16, RTC6
Homologous recombination, and Replication fork reversal: RDH54, MMS4, RAD59, RAD57, RAD55, MUS81, YEN1, RAD51, RAD54, DNA2, MPH1, TOP3, RAD52, SGS1, RMI1
RecQ family helicase-topoisomerase III complex, and Replication fork reversal: DNA2, MPH1, TOP3, SGS1, RMI1
Organellar large ribosomal subunit, and Ribosomal_S15: MRPS9, MRPL32, MRPS28, RML2, MRPL8, MRPL39, MRPL24, MRP7, MRPL22, MRPS16, RTC6
Rad52 family, and Rhp55-Rhp57 complex: RAD59, RAD57, RAD55, RAD54, RAD52
Mixed, incl. Ribosomal protein S9, and Ribosomal protein L22/L17: MRPS9, MRPL32, MRPL8, MRPL22, MRPS16
Error-prone translesion synthesis, and Aggrephagy: RAD18, UBC13, RAD30, MMS2, REV7, SRS2, RAD5, MGS1, REV1, REV3
Free ubiquitin chain polymerization, and DNA protection: RAD18, UBC13, MMS2, SRS2, RAD5
DNA repair complex: RAD16, MSH3, MSH5, SHU2, MSH6, RAD4, RAD3, MSH4, RAD2, SHU1, MSH1, CSM2, RAD7, MLH2, PSY3, RAD10, MLH1, RAD14, PMS1, MSH2, EXO1, RAD1, MLH3
DNA repair complex: RAD16, SHU2, RAD4, RAD3, RAD2, SHU1, CSM2, RAD7, PSY3, RAD10, RAD14, RAD1
Nucleotide-excision repair, DNA incision: RAD3, RAD2, RAD10, RAD14, RAD1
Mismatch repair complex: MSH3, MSH5, MSH6, MSH4, MSH1, MLH2, MLH1, PMS1, MSH2, EXO1, MLH3
Mismatch Repair: MSH3, MSH6, MLH1, PMS1, MSH2, EXO1
DNA-(apurinic or apyrimidinic site) endonuclease activity: NTG1, APN2, APN1, OGG1, NTG2
Cul8-RING ubiquitin ligase complex, and DNA helicase Pif1-like: RRM3, RTT101, MMS22, CRT10, MMS1
Telomeric DNA binding, and DNA ligase IV complex: TEL1, RIF1, CDC13, STN1, XRS2, LIF1, SAE2, EST3, TEN1, EST1, NEJ1, EST2, RIF2, YKU80, PSO2, MRE11, YKU70, RAP1, RAD50, DNL4
Non-homologous end-joining: TEL1, XRS2, LIF1, SAE2, NEJ1, YKU80, MRE11, YKU70, RAD50, DNL4
Mre11 complex: TEL1, XRS2, SAE2, MRE11, RAD50
DNA ligase IV complex, and Response to X-ray: LIF1, NEJ1, YKU80, YKU70, DNL4
Telomere cap complex: RIF1, CDC13, STN1, TEN1, RIF2, RAP1
Mitochondrial DNA replication, and Mrs1/Cce1: RIM1, DIN7, MGM101, CCE1, MIP1
SUMOylation, and Mitotic chromosome condensation: BRN1, TDP1, MCD1, UBC9, NSE4, RAD61, SCC2, NSE3, YCG1, UBA2, SIZ1, SMT3, MMS21, KRE29, SCC4, TOG1, SMC1, ECO1, SMC2, WSS1, IRR1, ULP2, SMC3, NSE1, SMC4, YCS4, SMC6, NSE5, PDS5, PSE1, TOP2, TOP1, SMC5, NFI1, ULS1, ULP1, AOS1
Mitotic chromosome condensation, and Smc5-Smc6 complex: BRN1, MCD1, NSE4, RAD61, SCC2, NSE3, YCG1, MMS21, KRE29, SCC4, SMC1, ECO1, SMC2, IRR1, SMC3, NSE1, SMC4, YCS4, SMC6, NSE5, PDS5, SMC5
Mitotic chromosome condensation, and Mitotic cohesin complex: BRN1, MCD1, RAD61, SCC2, YCG1, SCC4, SMC1, ECO1, SMC2, IRR1, SMC3, SMC4, YCS4, PDS5
Establishment of Sister Chromatid Cohesion: MCD1, RAD61, SMC1, ECO1, IRR1, SMC3, PDS5
DNA condensation: BRN1, YCG1, SMC2, SMC4, YCS4
Smc5-Smc6 complex: NSE4, NSE3, MMS21, NSE1, SMC6, SMC5
Mixed, incl. Ribosomal protein L3, and Ribosomal protein L15: MRPL16, MRPL7, MRPL9, MRPL6, MRPL10
Processing and activation of SUMO, and PINIT domain: TDP1, UBC9, UBA2, SIZ1, SMT3, WSS1, ULP2, PSE1, TOP2, TOP1, NFI1, ULP1, AOS1
SUMOylation of SUMOylation proteins, and SUMO activating enzyme complex: UBC9, UBA2, SIZ1, SMT3, NFI1, AOS1
Mixed, incl. Chromatin silencing complex, and Monopolin complex: CSM1, SIR2, NUR1, FOB1, SIR4, LRS4, MAM1, SPO13, NET1, TOF2, SIR1, SIR3, SRC1, ORC1, ESC1, SGO1, DSE3, HRR25
Chromatin silencing complex, and Protein localization to nucleolar rDNA repeats: CSM1, SIR2, NUR1, FOB1, SIR4, NET1, TOF2, SIR1, SIR3, SRC1, ORC1, ESC1, DSE3
Dnt1/Tof2/Net1, and Maintenance of rDNA: NUR1, FOB1, NET1, TOF2, SRC1
Chromatin silencing complex, and AAA lid domain: SIR2, SIR4, SIR1, SIR3, ORC1, ESC1
Monopolin complex, and Positive regulation of sister chromatid cohesion: LRS4, MAM1, SPO13, SGO1, HRR25
Microtubule associated complex, and Cytoplasmic microtubule: STU1, KIP1, SLI15, BIK1, MPS1, ARP10, DYN2, PAC11, CIN8, PAC2, BIM1, TUB2, MAD1, KIP3, BUB1, ARP1, NBL1, MAD3, MAD2, BIR1, DYN1, LDB18, STU2, NDL1, TUB1, TUB3, CIN4, CIK1, JNM1, DYN3, ALF1, BUB3, ASE1, RBL2, PAC1, CIN1, KIP2, NIP100, IPL1, CIN2, VIK1, KAR9, KAR3
Microtubule associated complex, and Cytoplasmic microtubule: STU1, KIP1, SLI15, BIK1, MPS1, ARP10, DYN2, PAC11, CIN8, BIM1, TUB2, MAD1, KIP3, BUB1, ARP1, NBL1, MAD3, MAD2, BIR1, DYN1, LDB18, STU2, NDL1, TUB1, TUB3, CIK1, JNM1, DYN3, BUB3, ASE1, PAC1, KIP2, NIP100, IPL1, VIK1, KAR9, KAR3
Spindle assembly, and Mitotic Spindle Checkpoint: STU1, KIP1, MPS1, CIN8, BIM1, TUB2, MAD1, KIP3, BUB1, MAD3, MAD2, STU2, TUB1, TUB3, CIK1, BUB3, ASE1, VIK1, KAR3
